Organism: Nothoprocta ornata. Proteins placed by automatic annotation (unreviewed entries).

Member: phosphatidylinositol N-acetylglucosaminyltransferase (EC 2.4.1.198). Genes: Piga (NOTORN_R11500, A0A7K7B8R8)
  a 1,2-diacyl-sn-glycero-3-phospho-(1D-myo-inositol) + UDP-N-acetyl-alpha-D-glucosamine = a 6-(N-acetyl-alpha-D-glucosaminyl)-1-(1,2-diacyl-sn-glycero-3-phospho)-1D-myo-inositol + UDP + H(+) [RHEA:14789]
Other members. Genes: Pigk (NOTORN_R10599, A0A7K7AGB4), Pigw (NOTORN_R01861, A0A7K7AP10), Pigl (NOTORN_R01847, A0A7K7APG3), Pigc (NOTORN_R07857, A0A7K7ASW9), Pigh (NOTORN_R03549, A0A7K7ATY6), Pigf (NOTORN_R05497, A0A7K7AXJ9), Pigv (NOTORN_R06248, A0A7K7AXT2), Pigp (NOTORN_R00832, A0A7K7AZZ7), Pigu (NOTORN_R04080, A0A7K7B9L9), Pigo (NOTORN_R08482, A0A7K7BA13), Pigx (NOTORN_R00720, A0A7K7BFB9), Pigm (NOTORN_R10279, A0A7K7BGR1)

Pathway: glycosylphosphatidylinositol-anchor biosynthesis (glycolipid biosynthesis) in Nothoprocta ornata.
